Organism: Beta vulgaris
Source: MapMan bin assignment (PLAZA 5.0)

Biosynthesis (11):
EL10Ac2g04821, EL10Ac3g06741, EL10Ac7g17740, EL10Ac7g17370, EL10Ac5g10687, EL10Ac8g18496, EL10Ac2g02556, EL10Ac2g04085, EL10Ac8g18497, EL10Ac4g09339, EL10Ac6g13778

Perception and signal transduction (25):
EL10Ac1g01098, EL10Ac1g02239, EL10Ac2g03629, EL10Ac4g09150, EL10Ac4g09151, EL10Ac4g09234, EL10Ac4g09872, EL10Ac5g10473, EL10Ac5g10474, EL10Ac5g12498, EL10Ac6g13298, EL10Ac6g13380, EL10Ac6g14302, EL10Ac7g17688, EL10Ac8g18282, EL10Ac8g18434, EL10Ac8g18704, EL10Ac8g18708, EL10Ac8g19013, EL10Ac8g20534, EL10Ac9g21193, EL10Ac9g21867, EL10Ac9g21976, EL10Ac9g21977, EL10Ac9g22050

Conjugation and degradation (7):
EL10Ac6g15677, EL10Ac4g07688, EL10Ac9g22251, EL10Ac2g02671, EL10Ac4g07686, EL10Ac6g14721, EL10Ac4g08025

Transport (23):
EL10Ac2g02969 EL10Ac2g04434 EL10Ac2g04510 EL10Ac3g07015 EL10Ac3g07252 EL10Ac3g07253 EL10Ac4g09684 EL10Ac4g09685 EL10Ac4g09686 EL10Ac4g09980 EL10Ac5g11546 EL10Ac6g14247 EL10Ac6g14715 EL10Ac6g14718 EL10Ac6g15039 EL10Ac6g15159 EL10Ac7g17143 EL10Ac7g18102 EL10Ac7g18103 EL10Ac8g18604 EL10Ac8g19282 EL10Ac8g19608 EL10Ac8g20141

MapMan bin: Phytohormone action > auxin
Identifier: 11.2
Parent bin: Phytohormone action
Child terms with annotated genes: Phytohormone action > auxin > biosynthesis (11); Phytohormone action > auxin > perception and signal transduction (25); Phytohormone action > auxin > conjugation and degradation (7); Phytohormone action > auxin > transport (23)
